Hydrogen sulfide biosynthesis in Halopolyspora algeriensis

Class: Sulfur metabolism. Proteins placed by automatic annotation (unreviewed entries).

Sub-pathway: sulfite from sulfate
Step 1 of 3: sulfate adenylyltransferase (EC 2.7.7.4); adenylyl-sulfate kinase (EC 2.7.1.25). Genes: cysN (DFQ14_12133, A0A368VHQ4)
  sulfate + ATP + H(+) = adenosine 5'-phosphosulfate + diphosphate [RHEA:18133]
  adenosine 5'-phosphosulfate + ATP = 3'-phosphoadenylyl sulfate + ADP + H(+) [RHEA:24152]
